Pathway: Cytoskeleton in muscle cells - Drosophila hydei
KEGG pathway dhe04820
Organism: Drosophila hydei (Eukaryotes > Animals > Insects > Diptera)
Genes are placed on KEGG's reference pathway by orthology. The organism may not use every step.
Class: Cellular Processes > Cell motility

[Genes]
Tsp (111602188): cartilage oligomeric matrix protein isoform X1 [K04659]
Col4a1 (111599300): collagen alpha-1(IV) chain [K06237]
vkg (111599301): collagen alpha-5(IV) chain [K06237]
111599713: fibulin-1 [K17307]
111603070: uncharacterized protein LOC111603070 [K17307]
111592444: nidogen-2 [K06826]
115482832: LOW QUALITY PROTEIN: nidogen-2-like [K06826]
Sdc (111593560): syndecan isoform X1 [K16336]
wb (111600438): laminin subunit alpha-1 [K05637]
mew (111598182): integrin alpha-PS1 [K06583]
mys (111597246): integrin beta-PS isoform X1 [K05719]
rhea (111605191): talin-2 isoform X1 [K06271]
Vinc (111596811): vinculin isoform X1 [K05700]
111595218: actin, indirect flight muscle [K05692]
111597353: actin-5C [K05692]
111599234: actin, larval muscle [K05692]
111602093: actin-57B [K05692]
111603208: actin-42A [K05692]
111605496: actin-87E [K05692]
Dg (111594014): uncharacterized protein LOC111594014 isoform X1 [K06265]
Scgalpha (111596217): epsilon-sarcoglycan isoform X1 [K27061]
Scgbeta (111601541): uncharacterized protein LOC111601541 isoform X1 [K12566]
111603857: delta-sarcoglycan [K12563]
Syn1 (111600981): beta-1-syntrophin isoform X1 [K24064]
111595247: sodium/potassium-transporting ATPase subunit alpha [K01539; EC 7.2.2.13]
Atpalpha (111603492): sodium/potassium-transporting ATPase subunit alpha isoform X1 [K01539; EC 7.2.2.13]
111596279: sodium/potassium-transporting ATPase subunit beta-1 [K01540]
nrv2 (111596327): sodium/potassium-transporting ATPase subunit beta-2 isoform X1 [K01540]
nrv3 (111600444): sodium/potassium-transporting ATPase subunit beta-2 isoform X1 [K01540]
111603642: sodium/potassium-transporting ATPase subunit beta-like [K01540]
115482914: LOW QUALITY PROTEIN: sodium/potassium-transporting ATPase subunit beta-2-like [K01540]
alpha-Spec (111596849): spectrin alpha chain isoform X1 [K06114]
beta-Spec (111593635): spectrin beta chain isoform X1 [K06115]
kst (111602903): spectrin beta chain, non-erythrocytic 1 isoform X1 [K06115]
Mlp60A (111600117): muscle LIM protein 1 isoform X1 [K09377]
Mlp84B (111603601): muscle LIM protein Mlp84B [K09377]
Mhc (111602527): myosin heavy chain, muscle isoform X1 [K17751]
zip (111605391): myosin heavy chain, non-muscle isoform X1 [K10352]
TpnT (111597295): troponin T, skeletal muscle isoform X1 [K12046]
Tm1 (111602952): tropomyosin-1, isoforms 33/34 isoform X1 [K10373]
Tm2 (111602986): tropomyosin-2 isoform X1 [K10374]
111596139: LOW QUALITY PROTEIN: titin-like [K12567; EC 2.7.11.1]
MnM (111601697): titin homolog [K12567; EC 2.7.11.1]
cpa (111597952): F-actin-capping protein subunit alpha [K10364]
cpb (111603758): F-actin-capping protein subunit beta [K10365]
Zasp52 (111599949): PDZ and LIM domain protein Zasp isoform X3 [K19867]
tmod (111592467): tropomodulin isoform X1 [K10370]
Frl (111600933): formin-like protein isoform X1 [K23957]
form3 (111603678): formin-J [K23958]
DAAM (111597507): disheveled-associated activator of morphogenesis 1 isoform X1 [K04512]
capu (111602169): protein cappuccino isoform X1 [K02184]
Eno (111596366): enolase [K01689; EC 4.2.1.11]
111597407: ankyrin-3 isoform X1 [K09255]
111596758: AMP deaminase 2 isoform X1 [K01490; EC 3.5.4.6]
Msp300 (111599449): nesprin-1 isoform X1 [K19326]
115483773: LOW QUALITY PROTEIN: nesprin-1-like [K19326]
Tmem43 (111603073): transmembrane protein 43 homolog [K27488]
LBR (111601217): lamin-B receptor [K19532; EC 1.3.1.70]
111599196: lamin Dm0 [K07611]
111601253: lamin-C isoform X1 [K07611]
111603056: titin-like isoform X1
